L-arginine biosynthesis in Anaeromicropila populeti

Class: Amino-acid biosynthesis. Proteins placed by automatic annotation (unreviewed entries).

Sub-pathway: N(2)-acetyl-L-ornithine from L-glutamate
Step 1 of 4: amino-acid N-acetyltransferase (EC 2.3.1.1); glutamate N-acetyltransferase (EC 2.3.1.35). Genes: argJ (SAMN05661086_02197, A0A1I6K4Z3)
  L-glutamate + acetyl-CoA = N-acetyl-L-glutamate + CoA + H(+) [RHEA:24292]
  N(2)-acetyl-L-ornithine + L-glutamate = N-acetyl-L-glutamate + L-ornithine [RHEA:15349]
Step 2 of 4: acetylglutamate kinase (EC 2.7.2.8). Genes: argB (SAMN05661086_02196, A0A1I6K4Y4)
  N-acetyl-L-glutamate + ATP = N-acetyl-L-glutamyl 5-phosphate + ADP [RHEA:14629]
Step 3 of 4: N-acetyl-gamma-glutamyl-phosphate reductase (EC 1.2.1.38). Genes: argC (SAMN05661086_02198, A0A1I6K4Y0)
  N-acetyl-L-glutamate 5-semialdehyde + phosphate + NADP(+) = N-acetyl-L-glutamyl 5-phosphate + NADPH + H(+) [RHEA:21588]
Step 4 of 4: acetylornithine transaminase (EC 2.6.1.11). Genes: argD (SAMN05661086_00253, A0A1I6HSX7), argD (SAMN05661086_02195, A0A1I6K4T6)
  N(2)-acetyl-L-ornithine + 2-oxoglutarate = N-acetyl-L-glutamate 5-semialdehyde + L-glutamate [RHEA:18049]

Sub-pathway: carbamoyl phosphate from bicarbonate
Step 1 of 1: carbamoyl-phosphate synthase (glutamine-hydrolyzing) (EC 6.3.5.5). Genes: carA (SAMN05661086_02634, A0A1I6KRS4)
  hydrogencarbonate + L-glutamine + 2 ATP + H2O = carbamoyl phosphate + L-glutamate + 2 ADP + phosphate + 2 H(+) [RHEA:18633]
  L-glutamine + H2O = L-glutamate + NH4(+) [RHEA:15889]
Step 1 of 1: carbamoyl-phosphate synthase (glutamine-hydrolyzing) (EC 6.3.5.5); carbamoyl-phosphate synthase (ammonia) (EC 6.3.4.16). Genes: carB (SAMN05661086_02635, A0A1I6KSC2)
  hydrogencarbonate + L-glutamine + 2 ATP + H2O = carbamoyl phosphate + L-glutamate + 2 ADP + phosphate + 2 H(+) [RHEA:18633]
  hydrogencarbonate + NH4(+) + 2 ATP = carbamoyl phosphate + 2 ADP + phosphate + 2 H(+) [RHEA:18029]

Sub-pathway: L-arginine from L-ornithine and carbamoyl phosphate
Step 2 of 3: argininosuccinate synthase (EC 6.3.4.5). Genes: argG (SAMN05661086_02199, A0A1I6K537)
  L-citrulline + L-aspartate + ATP = 2-(N(omega)-L-arginino)succinate + AMP + diphosphate + H(+) [RHEA:10932]
Step 3 of 3: argininosuccinate lyase (EC 4.3.2.1). Genes: argH (SAMN05661086_01040, A0A1I6IQK5)
  2-(N(omega)-L-arginino)succinate = fumarate + L-arginine [RHEA:24020]

Not placed at a step:
Other members. Genes: argR (SAMN05661086_00861, A0A1I6IMD5)
